One subsystem of EMBL GEMs Bartonella grahamii as4aup, a genome-scale metabolic model of Bartonella grahamii as4aup: 22 reactions and 15 genes.
The model file names no subsystems; reactions are grouped by the subsystem or pathway that their identifiers have in BiGG, VMH, KEGG or MetaCyc, so a group may be only a fragment of its pathway.

reaction | equation | compartment | EC | gene rule | PMID
5-dehydro-D-gluconate reductase | 5-Dehydro-D-gluconate + H+ + NADPH <-> D-Gluconate + NADP+ | cytosol | 1.1.1.69 | WP_012754950.1 | -
Arabinose-5-phosphate isomerase | D-Ribulose 5-phosphate <-> D-Arabinose 5-phosphate | cytosol | 5.3.1.13 | WP_012754592.1 | -
Acetyl-CoA:acetoacetyl-CoA transferase | Acetoacetate + Acetyl-CoA -> Acetoacetyl-CoA + Acetate | cytosol | 2.8.3.8 | - | -
Acetate-CoA ligase (ADP-forming) | ATP + CoA + Propionate (n-C3:0) -> ADP + Phosphate + Propanoyl-CoA | cytosol | 6.2.1.13 | WP_015856995.1 | -
Pyruvate synthase | 2-Oxobutanoate + CoA + Ferredoxin (oxidized form 4:2) <-> CO2 + H+ + Propanoyl-CoA + Ferredoxin (reduced form 4:2) | cytosol | - | - | -
L-fucose isomerase | D Arabinose <-> D-Ribulose | cytosol | 5.3.1.3 | WP_012754521.1 | -
3,5-cyclic-nucleotide phosphodiesterase | H2O + Cyclic diguanosine monophosphate -> H+ + 5-Phosphoguanylyl(3->5)guanosine | cytosol | - | WP_012754833.1 or WP_012754868.1 or WP_012754895.1 | -
2,4-dihydroxyhept-2-ene-1,7-dioic acid aldolase | 2,4-Dihydroxyhept-2-enedioate -> Pyruvate + Succinic semialdehyde | cytosol | 4.1.2.52 | - | -
Fructose-1-phosphate kinase | ATP + D-Fructose 1-phosphate -> ADP + D-Fructose 1,6-bisphosphate + H+ | cytosol | 2.7.1.56 | - | -
Glycerol-2-phosphate phosphatase | Glycerol 2-phosphate + H2O -> Glycerol + Phosphate | cytosol | 3.1.3.19 | WP_015856959.1 | -
Glycerol-3-phosphate dehydrogenase (NADP) | Glycerol 3-phosphate + NADP+ <-> Dihydroxyacetone phosphate + H+ + NADPH | cytosol | 1.1.1.94 | WP_012754546.1 | -
Glycolate oxidase | 2-Demethylmenaquinone 8 + Glycolate -> 2-Demethylmenaquinol 8 + Glyoxylate | cytosol | - | - | -
Hexokinase (D-fructose:ATP) | ATP + D-Fructose -> ADP + D-Fructose 6-phosphate + H+ | cytosol | 2.7.1.4 | - | -
Hydroxypyruvate reductase (NADH) | H+ + Hydroxypyruvate + NADH -> (R)-Glycerate + NAD+ | cytosol | 1.1.1.81 | WP_015856611.1 | -
2-methylcitrate dehydratase | 2-Methylcitrate -> Cis-2-Methylaconitate + H2O | cytosol | 4.2.1.79 | - | -
2-methylisocitrate dehydratase | Cis-2-Methylaconitate + H2O <-> Methylisocitrate | cytosol | 4.2.1.99 | WP_012754536.1 | -
Phosphoglucomutase | D-Glucose 1-phosphate <-> D-Glucose 6-phosphate | cytosol | 5.4.2.5 | WP_012754839.1 | -
Phosphopentomutase | Alpha-D-Ribose 1-phosphate <-> Alpha-D-Ribose 5-phosphate | cytosol | 5.4.2, 5.4.2.2, 5.4.2.7 | WP_015856729.1 | -
Gamma-glutamyl-gamma aminobutyric acid dehydrogenase | Gamma-glutamyl-gamma-butyraldehyde + H2O + NADP+ <-> Gamma-glutamyl-gamma aminobutyric acid + 2 H+ + NADPH | cytosol | 1.2.1.- | - | -
Gamma-glutamyl-gamma-aminobutyric acid hydrolase | Gamma-glutamyl-gamma aminobutyric acid + H2O -> 4-Aminobutanoate + L-Glutamate | cytosol | 3.5.1.94 | - | -
Gamma glutamyl putrescine synthase | ATP + L-Glutamate + Putrescine -> ADP + Gamma-glutamyl-putrescine + H+ + Phosphate | cytosol | 6.3.1.11 | WP_012754778.1 | -
Gamma glutamyl putrescine oxidase | Gamma-glutamyl-putrescine + H2O + O2 -> Gamma-glutamyl-gamma-butyraldehyde + Hydrogen peroxide + Ammonium | cytosol | - | WP_012754779.1 | -

Genes: WP_012754950.1, WP_012754592.1, WP_015856995.1, WP_012754521.1, WP_012754833.1, WP_012754868.1, WP_012754895.1, WP_015856959.1, WP_012754546.1, WP_012754779.1, WP_012754778.1, WP_015856611.1, WP_012754536.1, WP_012754839.1, WP_015856729.1

Subsystem: Alternate Carbon Metabolism